Organism: Miscanthus sinensis
Source: MapMan bin assignment (PLAZA 5.0)

Genes assigned to this bin (2):
- Misin03G052200
- Misin04G057600

MapMan bin: RNA processing > RNA chaperone activities > RNA chaperone (RZ1)
Identifier: 16.7.2
Parent bin: RNA processing > RNA chaperone activities
